Organism: Paraburkholderia atlantica. Proteins placed by automatic annotation (unreviewed entries).

Member: phosphogluconate dehydratase (EC 4.2.1.12). Genes: edd (HDG40_006059, A0A7W8QCQ8)
  6-phospho-D-gluconate = 2-dehydro-3-deoxy-6-phospho-D-gluconate + H2O [RHEA:17277]

Pathway: Entner-Doudoroff pathway (carbohydrate metabolism) in Paraburkholderia atlantica.
